formaldehyde oxidation I in Heterosigma akashiwo
Subsystem of 16bestgem Heterosigma akashiwo, a genome-scale metabolic model of Heterosigma akashiwo. It holds 4 reactions and 14 genes.

reaction | equation | compartment | EC | gene rule | PMID
GLU6PDEHYDROG-RXN: D-Glucose-6-phosphate:NADP+ 1-oxoreductase | D-glucopyranose 6-phosphate + NADP+ → 6-phospho D-glucono-1,5-lactone + NADPH + H+ | cytosol | - | (H_akashiwo_Contig1669_6_1) or (H_akashiwo_Contig63_20_1 and H_akashiwo_Contig58_8_1 and H_akashiwo_Contig63_21_1) or (H_akashiwo_Contig47_39_1) or (H_akashiwo_Contig1348_7_1) or (H_akashiwo_Contig227_8_1) or (H_akashiwo_Contig63_20_1 and H_akashiwo_Contig63_21_1) or (H_akashiwo_Contig198_5_1) | -
6PGLUCONOLACT-RXN: 6-Phospho-D-glucono-1,5-lactone lactonohydrolase | 6-phospho D-glucono-1,5-lactone + H2O → H+ + D-gluconate 6-phosphate | cytosol | - | (H_akashiwo_Contig1348_7_1) or (H_akashiwo_Contig947_2_1) or (H_akashiwo_Contig227_8_1) or (H_akashiwo_Contig47_39_1) or (H_akashiwo_Contig9_4_1) | -
RXN-3341: rxn11040 | D-gluconate 6-phosphate + NAD+ → D-ribulose 5-phosphate + CO2 + NADH | cytosol | - | H_akashiwo_Contig213_23_1 | -
PGLUCISOM-RXN: beta-D-Glucose 6-phosphate ketol-isomerase | α-D-glucose 6-phosphate ⇌ β-D-fructofuranose 6-phosphate | cytosol | - | (H_akashiwo_Contig32_69_6) or (H_akashiwo_Contig500_5_1) or (H_akashiwo_Contig444_10_1) | -